A KEGG organism pathway
Organism: Limosilactobacillus gastricus (Prokaryotes > Bacteria > Bacilli > Limosilactobacillus)
Projected from a reference pathway through KEGG orthologs, so not all of it need apply to this organism.

Reactions:
L-Glutamate => L-Glutamyl 5-phosphate. ATP + L-Glutamate <=> ADP + L-Glutamyl 5-phosphate (R00239, EC 2.7.2.11). Catalysed by glutamate 5-kinase: proB (LG045_02560).
L-Glutamyl 5-phosphate => L-Glutamate 5-semialdehyde. L-Glutamate 5-semialdehyde + Orthophosphate + NADP+ <=> L-Glutamyl 5-phosphate + NADPH + H+ (R03313, EC 1.2.1.41). Catalysed by glutamate-5-semialdehyde dehydrogenase: LG045_02565.

Name of this pathway: Carbapenem biosynthesis - Limosilactobacillus gastricus
KEGG pathway lgas00332
Class: Metabolism > Biosynthesis of other secondary metabolites

Carbapenems are broad-spectrum beta-lactam antibiotics, which are often considered as the antibiotics of last resort. A naturally occurring carbapenem, thienamycin, was first discovered in Streptomyces cattleya. This diagram shows how a simple carbapenem, carbapenem-3-carboxylate, is synthesized from malonyl-CoA and pyrroline-5-carboxylate. For structurally complex carbapenems, such as thienamycin, olivanic acid, epi-thienamycin and carbapenems of the OA-6129 group, uncertainty remains about the mechanism and timing for the inversion of the C-5 carbapenam bridgehead, the desaturation of the C-2/C-3 bond and the attachment of the C-2 and C-6 side chains.
